Organism: Zoysia japonica ssp. nagirizaki
Source: MapMan bin assignment (PLAZA 5.0)

Genes assigned to this bin (2):
- Zjn_sc00036.1.g01380.1.am.mk
- Zjn_sc00133.1.g00710.1.sm.mkhc

MapMan bin: Protein biosynthesis > organelle machinery > plastidial ribosome > large ribosomal subunit proteome > component psRPL31
Identifier: 17.7.2.1.26
Parent bin: Protein biosynthesis > organelle machinery > plastidial ribosome > large ribosomal subunit proteome
